Pentose and glucuronate interconversion in Limnobaculum zhutongyuii

Class: Carbohydrate metabolism. Proteins placed by automatic annotation (unreviewed entries).

Member: glucuronate isomerase (EC 5.3.1.12). Genes: uxaC (EKN56_02355, A0A411WR40)
  D-glucuronate = D-fructuronate [RHEA:13049]
  aldehydo-D-galacturonate = keto-D-tagaturonate [RHEA:27702]
Member: mannonate dehydratase (EC 4.2.1.8). Genes: uxuA (EKN56_02325, A0A411WGJ6)
  D-mannonate = 2-dehydro-3-deoxy-D-gluconate + H2O [RHEA:20097]
Member: glucuronate isomerase (EC 5.3.1.12). Genes: uxaC (EKN56_03645, A0A411WH77)
  aldehydo-D-galacturonate = keto-D-tagaturonate [RHEA:27702]
  D-glucuronate = D-fructuronate [RHEA:13049]
